Gluconeogenesis in Polaromonas vacuolata

Class: Carbohydrate biosynthesis. Proteins placed by automatic annotation (unreviewed entries).

Member: phosphoenolpyruvate carboxykinase (GTP) (EC 4.1.1.32). Genes: pckG (HC248_00030, A0A6H2H4I3)
  oxaloacetate + GTP = phosphoenolpyruvate + GDP + CO2 [RHEA:10388]
Member: pyruvate, water dikinase (EC 2.7.9.2). Genes: ppsA (HC248_01568, A0A6H2H9V4)
  pyruvate + ATP + H2O = phosphoenolpyruvate + AMP + phosphate + 2 H(+) [RHEA:11364]
Member: glucose-6-phosphate isomerase (EC 5.3.1.9). Genes: pgi (HC248_02953, A0A6H2HCV0)
  alpha-D-glucose 6-phosphate = beta-D-fructose 6-phosphate [RHEA:11816]
Member: triose-phosphate isomerase (EC 5.3.1.1). Genes: tpiA (HC248_02342, A0A6H2HB32)
  D-glyceraldehyde 3-phosphate = dihydroxyacetone phosphate [RHEA:18585]
